Phosphonate and phosphinate metabolism in unclassified Lachnoclostridium (metagenomic species pangenome msp_0049)
Subsystem of Gut microbiome atlas model msp_0049, a genome-scale metabolic model of unclassified Lachnoclostridium (metagenomic species pangenome msp_0049). It holds 5 reactions.
The model file names no subsystems; reactions are grouped by the subsystem or pathway that their identifiers have in BiGG, VMH, KEGG or MetaCyc, so a group may be only a fragment of its pathway.

- Phosphoenolpyruvate → H+ + 3-Phosphonopyruvate in the cytosol. Phosphoenolpyruvate 2,3-phosphonomutase (EC 5.4.2.9), no gene assigned.
- H+ + 3-Phosphonopyruvate → CO2 + Phosphonoacetaldehyde in the cytosol. 3-phosphonopyruvate carboxy-lyase (EC 4.1.1.82), no gene assigned.
- Pyruvate + Ciliatine ⇌ L-Alanine + Phosphonoacetaldehyde in the cytosol. (2-Aminoethyl)phosphonate:pyruvate aminotransferase (EC 2.6.1.37), no gene assigned.
- CTP + H+ + 2-Trimethylaminoethylphosphonate ⇌ PPi + CMP-2-trimethylaminoethylphosphonate in the cytosol. CTP:choline-phosphate cytidylyltransferase (EC 2.7.7.15), no gene assigned.
- Acetyl-CoA + Demethylphosphinothricin ⇌ CoA + N-Adpt in the cytosol. acetyl-CoA:demethylphosphinothricin N-acetyltransferase (EC 2.3.1.-, 2.3.1.183), no gene assigned.